DUMP biosynthesis in Salinivirga cyanobacteriivorans

Class: Pyrimidine metabolism. Proteins placed by automatic annotation (unreviewed entries).

Sub-pathway: dUMP from dCTP (dUTP route)
Step 2 of 2: dUTP diphosphatase (EC 3.6.1.23). Genes: dut (L21SP5_02065, A0A0S2I099)
  dUTP + H2O = dUMP + diphosphate + H(+) [RHEA:10248]
